# Protein biosynthesis > ribosome biogenesis > large ribosomal subunit (LSU) > LSU processome > pre-60S ribosomal subunit nuclear assembly > PES-BOP1-WDR12 (PeBoW) complex > component WDR12

Organism: Chenopodium quinoa
Source: MapMan bin assignment (MapMan store resource 546)

Genes assigned to this bin (2):
- aur62014947-ra
- aur62029195-ra

Identifier: 17.1.2.2.1.10.3
Parent bin: Protein biosynthesis > ribosome biogenesis > large ribosomal subunit (LSU) > LSU processome > pre-60S ribosomal subunit nuclear assembly > PES-BOP1-WDR12 (PeBoW) complex
